Organism: Parageobacillus galactosidasius. Proteins placed by automatic annotation (unreviewed entries).

Sub-pathway: D-fructose 6-phosphate from N-acetylneuraminate
Step 5 of 5: glucosamine-6-phosphate deaminase (EC 3.5.99.6). Genes: nagB (B9L23_13755, A0A226QIR2)
  alpha-D-glucosamine 6-phosphate + H2O = beta-D-fructose 6-phosphate + NH4(+) [RHEA:12172]

Pathway: N-acetylneuraminate degradation (amino-sugar metabolism) in Parageobacillus galactosidasius.
